Pathway: Pantothenate and CoA biosynthesis - Pseudomonas benzenivorans
KEGG pathway pbez00770
Organism: Pseudomonas benzenivorans (Prokaryotes > Bacteria > other Gammaproteobacteria > Pseudomonas)
Derived from the reference map by orthology, which does not show that the pathway is active here.
Only part of this genome's gene assignments is listed here.
Class: Metabolism > Metabolism of cofactors and vitamins

Reactions
  3-Methyl-2-oxobutanoic acid => 2-Dehydropantoate. 5,10-Methylenetetrahydrofolate + 3-Methyl-2-oxobutanoic acid + H2O <=> Tetrahydrofolate + 2-Dehydropantoate (R01226, EC 2.1.2.11). Catalysed by 3-methyl-2-oxobutanoate hydroxymethyltransferase: panB (SBP02_03430).
  Pantetheine 4'-phosphate <=> Dephospho-CoA. ATP + Pantetheine 4'-phosphate <=> Diphosphate + Dephospho-CoA (R03035, EC 2.7.7.3). Catalysed by pantetheine-phosphate adenylyltransferase: coaD (SBP02_19490).
  (R)-Pantoate + beta-Alanine => Pantothenate. ATP + (R)-Pantoate + beta-Alanine <=> AMP + Diphosphate + Pantothenate (R02473, EC 6.3.2.1). Catalysed by pantoate--beta-alanine ligase: panC (SBP02_03425).
  Dephospho-CoA => CoA. ATP + Dephospho-CoA <=> ADP + CoA (R00130, EC 2.7.1.24). Catalysed by dephospho-CoA kinase: coaE (SBP02_16665).
  Pantetheine 4'-phosphate <=> Dephospho-CoA. Dephospho-CoA + H2O <=> Pantetheine 4'-phosphate + AMP (R03036, EC 3.6.1.9). Catalysed by nucleoside triphosphate diphosphatase: mazG (SBP02_14290).
  Pyruvate => (S)-2-Acetolactate. (S)-2-Acetolactate + CO2 <=> 2 Pyruvate (R00226, EC 2.2.1.6). Catalysed by acetolactate synthase I/III small subunit: ilvN (SBP02_03765).
  (S)-2-Acetolactate => (R)-2,3-Dihydroxy-3-methylbutanoate. (R)-2,3-Dihydroxy-3-methylbutanoate + NADP+ <=> (S)-2-Acetolactate + NADPH + H+ (R04439, EC 1.1.1.86). Catalysed by ketol-acid reductoisomerase: ilvC (SBP02_03775).
  (R)-2,3-Dihydroxy-3-methylbutanoate => 3-Methyl-2-oxobutanoic acid. (R)-2,3-Dihydroxy-3-methylbutanoate <=> 3-Methyl-2-oxobutanoic acid + H2O (R04441, EC 4.2.1.9). Catalysed by dihydroxy-acid dehydratase: ilvD (SBP02_19580).

Modules complete in this genome
  Valine/isoleucine biosynthesis, pyruvate => valine / 2-oxobutanoate => isoleucine (M00019)
  Pantothenate biosynthesis, valine/L-aspartate => pantothenate (M00119)
  Coenzyme A biosynthesis, pantothenate => CoA (M00120)
